A KEGG organism pathway
Organism: Acidisarcina polymorpha (Prokaryotes > Bacteria > Acidobacteriota > Acidisarcina)
Genes are placed on KEGG's reference pathway by orthology. The organism may not use every step.

Interactions and regulation (reference wiring, genes placed by orthology)
- ACPOL_0985 [nagZ]/ACPOL_5806 [nagZ] indirectly inhibits ACPOL_3545 [blaI]/ACPOL_0845 [blaI].
- ACPOL_3545 [blaI]/ACPOL_0845 [blaI] represses expression of ACPOL_1885 [penP]/ACPOL_6523 [penP]/ACPOL_0601 [penP].
- ACPOL_1885 [penP]/ACPOL_6523 [penP]/ACPOL_0601 [penP] inhibits beta-Lactam antibiotics.
- beta-Lactam antibiotics inhibits ACPOL_1224 [mrcA], ACPOL_3895 [mrdA]/ACPOL_1360 [mrdA] and ACPOL_4199 [tolC] group (ACPOL_4199 [tolC], ACPOL_5179 [tolC], ACPOL_4342 [tolC], ACPOL_3518 [tolC], ACPOL_2321 [tolC], ACPOL_2418 [tolC], ACPOL_3314 [oprM], ACPOL_4962 [oprM]).
- beta-Lactam antibiotics activates ACPOL_3546 [blaR1]/ACPOL_0844 [blaR1].
- ACPOL_3546 [blaR1]/ACPOL_0844 [blaR1] inhibits ACPOL_3545 [blaI]/ACPOL_0845 [blaI].
- ACPOL_3962 [bla2] inhibits beta-Lactam antibiotics.

Genes
- ACPOL_0985: Beta-hexosaminidase [K01207; EC 3.2.1.52]
- ACPOL_5806: Beta-hexosaminidase [K01207; EC 3.2.1.52]
- ACPOL_3546: Regulatory sensor-transducer, BlaR1/MecR1 family [K02172]
- ACPOL_0844: TonB-like protein [K02172]
- ACPOL_3545: Transcriptional repressor, BlaI/MecI family [K02171]
- ACPOL_0845: transcriptional repressor, CopY family [K02171]
- ACPOL_1885: Beta-lactamase [K17836; EC 3.5.2.6]
- ACPOL_6523: Beta-lactamase [K17836; EC 3.5.2.6]
- ACPOL_0601: Beta-lactamase [K17836; EC 3.5.2.6]
- ACPOL_3314: RND efflux system, outer membrane lipoprotein, NodT family [K18139]
- ACPOL_4962: Outer membrane protein [K18139]
- ACPOL_4199: outer membrane efflux protein [K12340]
- ACPOL_5179: Outer membrane protein [K12340]
- ACPOL_4342: Cation efflux system protein CusA [K12340]
- ACPOL_3518: Outer membrane protein [K12340]
- ACPOL_2321: Outer membrane component of tripartite multidrug resistance system [K12340]
- ACPOL_2418: Cation efflux system protein CusA [K12340]
- ACPOL_1224: Multimodular transpeptidase-transglycosylase [K05366; EC 2.4.99.28, 3.4.16.4]
- ACPOL_3895: Penicillin-binding protein 2 (PBP-2) [K05515; EC 3.4.16.4]
- ACPOL_1360: Cell division protein FtsI [Peptidoglycan synthetase] [K05515; EC 3.4.16.4]
- ACPOL_3962: Metallo-beta-lactamase precursor [K17837; EC 3.5.2.6]

The pathway described above: beta-Lactam resistance - Acidisarcina polymorpha
KEGG pathway abas01501
Class: Human Diseases > Drug resistance: antimicrobial

Modules complete in this genome
- beta-Lactam resistance, Bla system (M00627)
